Protein biosynthesis > organelle machinery > plastidial ribosome biogenesis > small ribosomal subunit proteome > component bS20c
Marchantia polymorpha, MapMan bin assignment (MapMan store resource 538)

Identifier: 17.6.2.3.20
Parent bin: Protein biosynthesis > organelle machinery > plastidial ribosome biogenesis > small ribosomal subunit proteome

Genes assigned to this bin (1):
- mapoly0009s0159
